Organism: Halorarius litoreus BND22, genome GCF_024362405.1 (Euryarchaeota); 6 of 10 orthologous groups of one pathway present.

- AcoB, Pyruvate/2-oxoglutarate/acetoin dehydrogenase complex, dehydrogenase (E1) component, beta subunit (COG0022; EC 1.2.4.1): NL126_RS03500 (WP_255197528.1, 331 aa), NL126_RS03950 (WP_255198891.1, 318 aa), NL126_RS04225 (WP_255197667.1, 333 aa), NL126_RS07100 (WP_255198228.1, 326 aa), NL126_RS08765 (WP_255198548.1, 337 aa)
- AceF, Pyruvate/2-oxoglutarate dehydrogenase complex, dihydrolipoamide acyltransferase (E2) component (COG0508; EC 2.3.1.12): NL126_RS02815 (WP_255197393.1, 264 aa), NL126_RS03955 (WP_255197614.1, 423 aa), NL126_RS04230 (WP_255197668.1, 494 aa), NL126_RS07095 (WP_255198227.1, 518 aa), NL126_RS08760 (WP_255198547.1, 92 aa)
- PorA, Pyruvate:ferredoxin oxidoreductase or related 2-oxoacid:ferredoxin oxidoreductase, alpha subunit (COG0674; EC 1.2.7.1): NL126_RS00090 (WP_255196858.1, 589 aa), NL126_RS18600 (WP_255196382.1, 633 aa)
- PorB, Pyruvate:ferredoxin oxidoreductase or related 2-oxoacid:ferredoxin oxidoreductase, beta subunit (COG1013; EC 1.2.7.1): NL126_RS00085 (WP_255196857.1, 288 aa), NL126_RS18605 (WP_255196383.1, 311 aa)
- PorG, Pyruvate:ferredoxin oxidoreductase or related 2-oxoacid:ferredoxin oxidoreductase, gamma subunit (COG1014; EC 1.2.7.1): NL126_RS00090 (WP_255196858.1, 589 aa), NL126_RS18600 (WP_255196382.1, 633 aa)
- AcoA, TPP-dependent pyruvate or acetoin dehydrogenase subunit alpha (COG1071; EC 1.2.4.1): NL126_RS03495 (WP_255197527.1, 367 aa), NL126_RS04220 (WP_255197666.1, 379 aa), NL126_RS07105 (WP_255198229.1, 368 aa), NL126_RS08770 (WP_255198549.1, 345 aa), NL126_RS13065 (WP_255195318.1, 347 aa), NL126_RS13185 (WP_255195341.1, 371 aa)
Not found in this genome: PorD (COG1144), PflD (COG1882), AceE (COG2609), PDC1 (COG3961)

Pathway or system: Pyruvate oxidation.
